EMBL GEMs Sphingomonas phyllosphaerae FA2: Pentose phosphate pathway
Organism: Sphingomonas phyllosphaerae FA2
12 reactions and 13 genes.
The model file names no subsystems; reactions are grouped by the subsystem or pathway that their identifiers have in BiGG, VMH, KEGG or MetaCyc, so a group may be only a fragment of its pathway.

reaction | equation | compartment | EC | gene rule | PMID
Glucose 6-phosphate dehydrogenase | D-Glucose 6-phosphate + Nicotinamide adenine dinucleotide phosphate <=> 6-phospho-D-glucono-1,5-lactone + H+ + Nicotinamide adenine dinucleotide phosphate - reduced | cytosol | 1.1.1.49 | WP_028965178.1 | -
6-phosphogluconolactonase | 6-phospho-D-glucono-1,5-lactone + H2O => 6-Phospho-D-gluconate + H+ | cytosol | 3.1.1.31 | WP_028965177.1 or WP_037487879.1 | -
6-phosphogluconate dehydratase | 6-Phospho-D-gluconate => 2-Dehydro-3-deoxy-D-gluconate 6-phosphate + H2O | cytosol | 4.2.1.12 | WP_028965176.1 or WP_028966133.1 | -
2-dehydro-3-deoxy-phosphogluconate aldolase | 2-Dehydro-3-deoxy-D-gluconate 6-phosphate => Glyceraldehyde 3-phosphate + Pyruvate | cytosol | 4.1.2.55 | WP_037488964.1 | -
Transaldolase | Glyceraldehyde 3-phosphate + Sedoheptulose 7-phosphate <=> D-Erythrose 4-phosphate + D-Fructose 6-phosphate | cytosol | 2.2.1.2 | WP_028965689.1 | -
Transketolase | D-Erythrose 4-phosphate + D-Xylulose 5-phosphate <=> D-Fructose 6-phosphate + Glyceraldehyde 3-phosphate | cytosol | 2.2.1.1 | WP_028965688.1 | -
Transketolase | Alpha-D-Ribose 5-phosphate + D-Xylulose 5-phosphate <=> Glyceraldehyde 3-phosphate + Sedoheptulose 7-phosphate | cytosol | 2.2.1.1 | WP_028965688.1 | -
Phosphogluconate dehydrogenase | 6-Phospho-D-gluconate + Nicotinamide adenine dinucleotide phosphate => CO2 + Nicotinamide adenine dinucleotide phosphate - reduced + D-Ribulose 5-phosphate | cytosol | 1.1.1.44 | WP_028967572.1 | -
Ribulose 5-phosphate 3-epimerase | D-Ribulose 5-phosphate <=> D-Xylulose 5-phosphate | cytosol | 5.1.3.1 | WP_028967345.1 | -
Ribose-5-phosphate isomerase | Alpha-D-Ribose 5-phosphate <=> D-Ribulose 5-phosphate | cytosol | 5.3.1.6 | WP_028965687.1 or WP_028967556.1 | -
Glucose 6 phosphate isomerase | D-Glucose 6-phosphate <=> Beta D glucose 6 phosphate | cytosol | 5.3.1.9 | WP_037488089.1 | -
Beta-D-Glucose-6-phosphate NADP+ 1-oxoreductase | Nicotinamide adenine dinucleotide phosphate + Beta D glucose 6 phosphate => 6-phospho-D-glucono-1,5-lactone + H+ + Nicotinamide adenine dinucleotide phosphate - reduced | cytosol | 1.1.1.49 | WP_028965178.1 | -